Carbohydrate-active enzymes of one genome, by CAZy family (locus or protein name [GenBank protein]).
Glycoside Hydrolases (GH) in 2 proteins; GlycosylTransferases (GT) in 18 proteins; Carbohydrate Esterases (CE) in 1 proteins; Carbohydrate-Binding Modules (CBM) in 2 proteins

GH23 (1): GFK82_00106 (MltC) [UDG79593.1]
GHnc (1): GFK82_00443 (MltG) [UDG79898.1]
GT2 (2): GFK82_00482 (ArnC) [UDG79935.1]; GFK82_00534 [UDG79982.1]
GT4 (2): GFK82_00665 (PglJ) [UDG80104.1]; GFK82_00096 (RfaG) [UDG79584.1]
GT9 (2): GFK82_00115 (RfaC) [UDG79601.1]; GFK82_00116 (RfaF) [UDG79602.1]
GT19 (1): GFK82_00695 (LpxB) [UDG80127.1]
GT20 (1): GFK82_00047 (OtsA) [UDG79546.1]
GT28 (1): GFK82_00705 (MurG) [UDG80137.1]
GT30 (1): GFK82_00607 (WaaA) [UDG80053.1]
GT51 (1): GFK82_00465 (MrcB) [UDG79919.1]
GT73 (1): GFK82_00668 [UDG80107.1]
GT83 (1): GFK82_00485 (ArnT) [UDG79938.1]
GT99+GT2+GTnc (1): GFK82_00065 [UDG79560.1]
GT119 (1): GFK82_00507 (MrdB) [UDG79957.1]
GT121 (1): GFK82_00667 [UDG80106.1]
CE11 (1): GFK82_00709 (LpxC) [UDG80141.1]
CBM50 (2): GFK82_00003 (AmiB) [UDG79508.1]; GFK82_00189 [UDG79662.1]

The entry described above is Candidatus Steffania adelgidicola isolate Ad18-003.